Pathway: Sulfur relay system - Mesoflavibacter sp. HG96
KEGG pathway mesq04122
Organism: Mesoflavibacter sp. HG96 (Prokaryotes > Bacteria > Bacteroidota > Mesoflavibacter)
Derived from the reference map by orthology, which does not show that the pathway is active here.
Only part of this genome's gene assignments is listed here.
Class: Genetic Information Processing > Folding, sorting and degradation

[Interactions and regulation (reference wiring, genes placed by orthology)]
  C7H62_2275 [iscS] activates C7H62_2418 [TST].

[Genes]
  C7H62_1915: tRNA-specific 2-thiouridylase MnmA [K00566; EC 2.8.1.13]
  C7H62_2418: 3-mercaptopyruvate sulfurtransferase [K01011; EC 2.8.1.1, 2.8.1.2]
  C7H62_2275: Cysteine desulfurase [K04487; EC 2.8.1.7]
